# LPERR07G23520 targets

Organism: Leersia perrieri
Source: PlantRegMap
Method: promoter scan with the factor's binding motif, no further support

Genes with the motif in their promoter (1316):
LPERR04G00140, LPERR02G26610, LPERR03G22640, LPERR12G14760, LPERR02G30210, LPERR10G08530, LPERR10G05640, LPERR09G03720, LPERR09G08440, LPERR12G13760, LPERR06G00530, LPERR08G12570, LPERR02G04030, LPERR06G03730, LPERR07G14900, LPERR03G34700, LPERR08G02800, LPERR06G06540, LPERR09G03320, LPERR01G31730, LPERR06G06010, LPERR09G13810, LPERR04G22180, LPERR11G07620, LPERR11G11240,
LPERR05G22650, LPERR06G09250, LPERR12G10630, LPERR04G05730, LPERR12G08200, LPERR02G07650, LPERR06G17600, LPERR01G01650, LPERR10G06030, LPERR09G16180, LPERR03G13860, LPERR12G14680, LPERR12G01280, LPERR02G24240, LPERR07G07920, LPERR10G13050, LPERR03G10390, LPERR07G02890, LPERR06G01150, LPERR03G28410, LPERR07G06150, LPERR08G02930, LPERR04G02670, LPERR02G23570, LPERR07G04510,
LPERR03G22430, LPERR08G14720, LPERR01G08970, LPERR12G05640, EPlLPEG00000001431, LPERR08G03940, LPERR01G05030, LPERR11G01860, EPlLPEG00000001842, LPERR01G35630, LPERR06G21920, LPERR12G04700, LPERR08G02320, LPERR02G14950, LPERR06G09840, LPERR05G02450, LPERR12G10750, LPERR12G12030, LPERR01G23670, LPERR12G09600, LPERR10G01620, EPlLPEG00000000501, LPERR04G14210, LPERR03G33120, LPERR07G23700,
LPERR01G28800, LPERR04G00400, LPERR06G01480, LPERR04G25660, LPERR08G17390, LPERR02G17870, LPERR01G17170, LPERR09G16200, LPERR04G13160, LPERR11G14660, LPERR01G00400, LPERR08G02120, LPERR07G20490, LPERR04G02440, LPERR04G03950, LPERR03G24850, LPERR05G13420, LPERR11G11920, LPERR09G12850, LPERR08G04900, LPERR05G05130, LPERR01G34900, LPERR10G06270, EPlLPEG00000001984, LPERR05G09450,
LPERR12G12760, LPERR02G30990, LPERR04G25560, LPERR12G00900, LPERR06G16230, LPERR08G11250, EPlLPEG00000001178, LPERR02G00440, LPERR04G02550, LPERR05G23220, LPERR06G05770, LPERR05G05620, LPERR03G04200, LPERR04G04410, LPERR06G07700, LPERR11G03370, LPERR06G01280, LPERR09G09860, EPlLPEG00000001958, LPERR05G10220, LPERR03G09460, LPERR01G06470, LPERR04G26130, EPlLPEG00000001238, LPERR02G09870,
LPERR02G00660, LPERR06G00880, LPERR02G08930, LPERR01G19550, LPERR03G11610, LPERR01G09190, LPERR08G06470, LPERR08G05740, LPERR12G05780, LPERR10G04810, LPERR02G07940, LPERR06G02130, LPERR04G09890, LPERR08G09710, LPERR06G03220, LPERR10G11040, LPERR06G01260, LPERR02G09780, LPERR12G12660, LPERR02G14800, LPERR08G15570, LPERR01G09010, LPERR06G00600, LPERR07G22850, LPERR06G22110,
LPERR06G17210, LPERR11G06020, LPERR06G11600, LPERR11G19540, LPERR03G32100, LPERR03G04320, LPERR12G13410, LPERR03G01090, EPlLPEG00000000335, LPERR03G06800, LPERR01G15070, LPERR11G14720, LPERR10G15260, LPERR02G08110, LPERR06G02500, LPERR02G00310, LPERR12G04770, LPERR05G21620, LPERR02G10360, LPERR04G20420, LPERR08G20510, LPERR09G08270, LPERR01G34270, LPERR08G16800, LPERR03G17720,
LPERR09G15300, LPERR11G04980, LPERR01G19520, LPERR01G08870, LPERR07G23520, LPERR02G01150, LPERR04G05810, LPERR01G08170, LPERR05G17080, LPERR01G18400, LPERR03G02310, LPERR04G11030, LPERR03G23400, EPlLPEG00000001483, LPERR06G11100, LPERR11G07750, LPERR01G36330, LPERR07G03190, LPERR07G03880, LPERR12G13440, LPERR04G20380, LPERR01G19300, LPERR10G15560, LPERR12G12790, LPERR12G14770,
LPERR11G11030, LPERR11G16820, LPERR03G34220, LPERR05G23930, LPERR09G08330, LPERR10G05040, LPERR08G08530, LPERR11G19290, LPERR12G13090, LPERR08G01010, LPERR03G22350, LPERR11G12690, LPERR04G25730, LPERR07G11620, LPERR01G01430, EPlLPEG00000000983, LPERR10G10760, LPERR02G02970, LPERR09G16170, LPERR01G04270, LPERR02G04330, LPERR10G10490, LPERR12G16410, LPERR03G11340, LPERR07G20970,
LPERR03G00870, EPlLPEG00000001838, LPERR07G03200, LPERR02G15830, LPERR10G03440, LPERR05G02610, EPlLPEG00000001661, LPERR01G29860, LPERR04G11960, LPERR06G03920, LPERR02G17200, LPERR07G05800, LPERR09G06020, LPERR08G00260, LPERR12G11460, LPERR05G18620, LPERR07G07510, LPERR07G01800, LPERR11G06960, LPERR03G25180, LPERR02G13560, LPERR01G17260, LPERR12G02110, LPERR02G10350, LPERR04G23760,
LPERR05G08740, LPERR11G04640, LPERR07G06240, LPERR02G29000, LPERR04G15420, LPERR08G05520, LPERR01G03570, LPERR11G19840, LPERR06G03090, LPERR01G07600, LPERR06G04380, LPERR02G04630, LPERR06G13570, LPERR12G10610, LPERR01G08690, LPERR09G08170, LPERR01G15230, LPERR01G38290, LPERR10G04570, LPERR10G02870, LPERR06G08830, LPERR07G02900, LPERR11G01170, LPERR01G16190, LPERR06G06420,
LPERR03G16680, LPERR11G12990, LPERR04G03530, LPERR02G10190, LPERR04G01580, LPERR04G24060, LPERR07G21020, LPERR07G17120, LPERR07G17210, EPlLPEG00000001502, LPERR05G02010, LPERR09G00400, LPERR12G00030, LPERR09G07750, LPERR01G13000, LPERR10G15280, LPERR10G05820, LPERR07G05820, LPERR09G08060, LPERR11G16860, LPERR07G06300, LPERR08G18660, LPERR02G03410, LPERR03G01290, LPERR03G33730,
LPERR01G17870, LPERR04G12280, LPERR02G06060, LPERR06G13190, LPERR05G20300, LPERR11G04690, LPERR07G17150, LPERR03G00840, LPERR05G04680, LPERR06G10390, LPERR05G19270, LPERR12G09460, LPERR12G06070, LPERR01G30080, LPERR07G04730, LPERR12G16480, LPERR02G27550, LPERR08G04970, LPERR03G22220, LPERR11G08730, LPERR01G26230, LPERR06G13450, LPERR01G12480, LPERR12G12510, LPERR09G07860,
LPERR02G24100, LPERR03G16440, LPERR10G06550, LPERR03G24140, LPERR09G16060, LPERR05G00950, LPERR01G39160, LPERR01G03880, LPERR08G02330, LPERR04G20640, LPERR01G32010, LPERR12G15360, LPERR05G02620, LPERR08G19170, LPERR05G05440, LPERR04G12240, LPERR11G11320, NBP35, LPERR05G07780, LPERR06G09760, LPERR04G01330, LPERR08G09030, LPERR03G21070, LPERR12G04420, LPERR01G35210,
LPERR06G00990, EPlLPEG00000001233, LPERR04G07130, LPERR03G05670, LPERR12G10870, LPERR04G07900, LPERR12G00370, LPERR01G15120, LPERR07G02770, LPERR04G13150, EPlLPEG00000000283, LPERR11G15240, LPERR08G17020, LPERR06G04090, LPERR11G00850, LPERR04G12610, LPERR01G11040, LPERR09G06980, LPERR03G05110, LPERR08G07800, LPERR10G05430, LPERR10G02410, LPERR02G13900, LPERR01G37970, LPERR07G19970,
EPlLPEG00000001948, LPERR07G19950, LPERR11G04420, LPERR12G01850, LPERR08G16960, LPERR12G09090, LPERR04G20790, LPERR05G11800, LPERR02G11050, LPERR06G02300, LPERR12G05270, LPERR03G19820, LPERR02G30500, LPERR01G08090, LPERR09G11090, LPERR07G10080, LPERR04G14670, LPERR06G18110, LPERR03G22800, LPERR11G20120, LPERR12G16850, LPERR07G13890, LPERR08G09590, LPERR01G27960, LPERR06G13490,
LPERR01G11220, LPERR10G01430, LPERR08G10910, LPERR11G15570, LPERR12G00810, LPERR10G06410, LPERR01G06840, LPERR07G00810, LPERR11G08670, LPERR06G14840, LPERR03G09400, LPERR02G20440, LPERR06G15500, LPERR08G04430, LPERR09G14450, LPERR04G02320, LPERR03G19930, LPERR02G04300, LPERR03G20740, LPERR06G01510, LPERR08G12800, LPERR12G10180, LPERR06G01170, LPERR02G22010, LPERR03G23700,
LPERR02G03350, LPERR03G17810, LPERR10G07700, LPERR03G18360, LPERR11G16950, LPERR12G05710, EPlLPEG00000001775, LPERR01G18450, LPERR10G03320, LPERR02G08860, LPERR05G04180, LPERR12G05500, LPERR08G03070, LPERR11G00830, LPERR11G17570, LPERR05G01770, LPERR03G00150, LPERR01G10020, LPERR02G04750, EPlLPEG00000000982, LPERR07G07100, LPERR03G03770, LPERR04G22960, LPERR08G10670, LPERR10G07710,
LPERR02G18600, LPERR06G19730, LPERR05G05510, LPERR12G06220, LPERR04G00740, LPERR02G23080, LPERR07G08090, LPERR12G00880, LPERR11G14860, LPERR01G38930, LPERR01G09450, LPERR02G04850, LPERR08G14020, LPERR02G21200, LPERR01G29210, LPERR01G37550, LPERR10G09000, LPERR03G15850, LPERR12G06660, LPERR12G06440, LPERR06G23210, LPERR11G01580, LPERR09G01140, LPERR10G00880, LPERR07G10140,
LPERR05G16150, LPERR02G31290, LPERR04G16980, LPERR02G14640, LPERR10G08200, LPERR05G15870, LPERR09G00290, LPERR10G06400, LPERR04G01530, LPERR03G35770, LPERR01G23610, LPERR03G16110, LPERR07G23380, LPERR09G03440, LPERR03G13670, LPERR03G12420, LPERR04G01130, LPERR02G04830, LPERR05G04020, LPERR01G28910, LPERR08G12970, LPERR09G05280, LPERR02G28450, LPERR02G12070, LPERR02G01680,
LPERR07G08330, LPERR04G23480, LPERR12G07040, LPERR04G05840, LPERR08G10730, LPERR11G07990, LPERR08G02340, LPERR11G19200, LPERR07G01210, LPERR10G02390, LPERR03G30400, LPERR09G07760, LPERR04G26110, LPERR02G24410, LPERR12G15780, LPERR03G19050, LPERR06G20180, LPERR02G03160, LPERR02G03790, LPERR06G12320, LPERR02G01220, LPERR11G10000, LPERR01G27940, LPERR11G18240, LPERR07G01620,
LPERR05G13510, LPERR02G06170, LPERR03G24650, LPERR06G20930, LPERR01G14300, LPERR11G16910, LPERR11G10860, LPERR01G14590, LPERR06G17480, LPERR11G03710, LPERR09G05620, LPERR04G06930, LPERR03G03980, LPERR01G24210, LPERR12G08970, LPERR01G00590, LPERR06G12560, LPERR09G14160, LPERR12G01100, LPERR08G11070, LPERR11G11510, LPERR12G13670, LPERR06G07830, LPERR11G17950, LPERR07G05440,
LPERR06G04630, LPERR12G12360, LPERR07G01270, LPERR01G37840, LPERR05G10830, LPERR11G07710, LPERR09G15830, LPERR09G12820, LPERR03G27030, LPERR10G07320, LPERR03G05440, LPERR10G14060, LPERR06G22130, LPERR05G01140, LPERR08G13070, LPERR11G18020, LPERR04G05370, LPERR03G13870, LPERR11G06560, LPERR04G26160, LPERR06G10550, LPERR12G11250, LPERR02G30700, LPERR01G37750, EPlLPEG00000001306,
LPERR08G01200, LPERR04G24380, LPERR01G18870, LPERR08G20360, LPERR08G05110, LPERR05G22640, LPERR06G16060, LPERR10G01160, LPERR05G02410, LPERR12G15200, LPERR01G00250, LPERR08G04200, LPERR03G24110, LPERR04G07320, LPERR02G06880, EPlLPEG00000001684, LPERR05G23490, LPERR06G23820, LPERR09G15530, LPERR09G01660, LPERR03G07160, LPERR04G22060, LPERR07G11190, LPERR07G18800, LPERR07G19100,
LPERR03G16330, LPERR03G23790, LPERR06G09530, LPERR10G08920, LPERR01G00180, LPERR04G10350, LPERR07G23970, LPERR07G02110, LPERR01G30900, LPERR09G13350, LPERR01G34550, LPERR12G06510, LPERR11G11300, LPERR10G01030, LPERR09G14830, LPERR06G15240, LPERR08G20000, LPERR08G10080, LPERR04G21830, LPERR04G03720, LPERR12G03960, LPERR11G15030, LPERR07G11180, LPERR01G11830, LPERR03G21910,
LPERR06G02640, LPERR02G14580, LPERR12G03970, LPERR06G10120, LPERR01G14800, LPERR05G07070, LPERR02G04410, LPERR12G15220, LPERR07G21010, LPERR06G15020, LPERR12G03460, LPERR11G15720, LPERR12G07260, LPERR01G09440, LPERR06G13800, LPERR06G08360, LPERR01G17850, EPlLPEG00000001494, LPERR09G11000, LPERR04G23610, LPERR12G16950, LPERR05G02640, LPERR11G07960, LPERR10G13320, LPERR02G19060,
LPERR06G17650, LPERR05G02630, LPERR12G05740, LPERR04G02830, LPERR05G12040, LPERR01G02360, LPERR09G15100, LPERR02G02890, LPERR05G10210, LPERR09G09840, LPERR10G10980, LPERR10G14690, LPERR09G16330, LPERR04G09600, LPERR04G25080, LPERR12G11210, LPERR07G14460, LPERR02G11970, EPlLPEG00000000217, LPERR01G39880, LPERR10G13310, LPERR09G00280, LPERR04G07860, LPERR04G07280, LPERR12G03900,
LPERR11G20130, LPERR08G18400, LPERR11G11650, LPERR02G00780, LPERR12G07590, LPERR08G04810, LPERR06G10870, LPERR11G11410, LPERR05G23230, LPERR10G07590, LPERR06G17020, LPERR06G05310, LPERR07G01300, LPERR02G09210, LPERR09G11850, LPERR10G01790, LPERR06G15060, LPERR03G09080, LPERR09G10650, LPERR11G01740, LPERR03G17220, LPERR05G07090, LPERR01G34890, LPERR03G09840, LPERR06G17470,
LPERR08G06450, LPERR04G06280, LPERR11G12660, LPERR12G15190, LPERR06G01880, LPERR04G26140, LPERR12G06980, LPERR05G07180, LPERR06G00820, LPERR03G02430, LPERR02G11880, LPERR04G07630, LPERR03G20350, LPERR09G04350, LPERR03G35740, LPERR01G13640, LPERR07G08450, LPERR03G30710, LPERR06G13440, LPERR08G01110, LPERR09G07930, LPERR06G00290, LPERR09G01360, LPERR07G21190, LPERR10G01930,
LPERR12G05300, LPERR09G01210, LPERR01G14640, LPERR11G15110, LPERR12G01990, LPERR01G16530, LPERR11G01240, LPERR09G03200, LPERR09G00430, LPERR09G13270, LPERR04G09930, LPERR05G07620, LPERR06G12550, LPERR08G17750, LPERR12G02710, LPERR09G06500, LPERR02G13960, LPERR01G08220, LPERR10G14330, LPERR04G23850, LPERR12G12980, EPlLPEG00000001028, LPERR06G08920, LPERR11G19880, LPERR05G04790,
LPERR01G30370, LPERR11G07920, LPERR04G04450, LPERR10G06530, LPERR02G27050, LPERR09G16320, LPERR10G15670, LPERR07G13990, LPERR11G18740, LPERR03G22550, LPERR02G00200, LPERR01G11950, LPERR10G03690, LPERR03G05690, LPERR08G02530, LPERR01G38460, LPERR03G11200, EPlLPEG00000001931, LPERR09G00730, LPERR07G01650, LPERR10G14500, LPERR03G27260, LPERR03G18950, LPERR11G05480, LPERR06G11660,
LPERR03G17140, LPERR10G03990, LPERR03G26540, LPERR03G23950, LPERR02G04900, LPERR02G00980, LPERR10G13360, LPERR02G18060, LPERR09G15120, LPERR01G18390, LPERR05G14470, LPERR06G14260, LPERR11G12270, LPERR12G00910, LPERR11G05080, LPERR03G15500, LPERR04G03520, LPERR08G11580, LPERR07G12940, LPERR12G01300, LPERR04G05820, EPlLPEG00000001847, LPERR01G18540, LPERR10G02550, LPERR06G13890,
LPERR11G03080, LPERR01G37620, LPERR01G38370, LPERR03G31840, LPERR07G19030, LPERR12G02860, LPERR03G24210, LPERR03G32600, LPERR08G06580, LPERR05G23710, LPERR07G20640, LPERR12G02970, LPERR12G04040, LPERR01G09230, LPERR05G22720, LPERR01G22400, LPERR01G10980, LPERR07G06060, LPERR06G15660, LPERR12G10620, LPERR01G06890, LPERR01G09290, LPERR02G03400, LPERR02G05270, LPERR04G13470,
LPERR07G02750, LPERR12G04050, LPERR05G10330, LPERR01G08060, LPERR01G14510, LPERR02G24330, EPlLPEG00000001942, LPERR11G19320, LPERR07G20990, LPERR03G21940, LPERR08G07680, LPERR06G23430, LPERR06G10420, LPERR01G11610, LPERR05G10550, LPERR11G06550, LPERR07G11060, LPERR05G11300, LPERR02G01300, LPERR09G03650, EPlLPEG00000000251, LPERR07G08920, LPERR05G01150, LPERR07G23610, LPERR08G15340,
LPERR06G12980, LPERR08G02660, LPERR04G24950, LPERR05G01960, LPERR08G19920, LPERR01G21250, LPERR01G14020, LPERR01G38010, LPERR11G12330, LPERR01G17300, LPERR12G10890, LPERR11G17930, LPERR08G00670, LPERR05G02270, LPERR06G14860, LPERR02G13650, LPERR08G16530, LPERR02G25910, LPERR03G35460, LPERR02G02450, LPERR01G34930, LPERR05G03600, LPERR01G28010, LPERR08G08550, LPERR05G17970,
LPERR02G30420, LPERR03G07220, LPERR12G13280, LPERR08G01230, LPERR01G10240, LPERR02G06490, LPERR11G10390, LPERR03G32240, LPERR03G16070, LPERR06G14910, LPERR01G15170, LPERR03G19940, LPERR10G11200, LPERR10G08080, LPERR04G10480, LPERR11G14790, LPERR06G00110, LPERR01G09420, LPERR06G19290, LPERR01G10060, LPERR07G14940, LPERR07G14920, LPERR10G13570, LPERR01G34210, LPERR03G08180,
LPERR08G07790, EPlLPEG00000000281, LPERR10G12730, LPERR09G03520, LPERR04G12120, LPERR03G12200, LPERR11G00740, EPlLPEG00000001214, LPERR02G09600, LPERR04G22070, LPERR11G01260, LPERR11G20320, EPlLPEG00000001474, LPERR12G06110, LPERR06G09160, LPERR01G02270, LPERR03G28840, LPERR11G09010, LPERR02G00330, LPERR06G04450, LPERR08G05070, LPERR09G00580, LPERR12G08460, LPERR11G17880, LPERR03G31760,
LPERR10G10570, LPERR04G00690, LPERR12G12880, LPERR09G12440, EPlLPEG00000001093, LPERR01G11090, LPERR03G15680, LPERR11G10990, LPERR10G02640, LPERR01G29140, LPERR12G06470, LPERR02G05910, LPERR11G14060, LPERR02G13270, EPlLPEG00000001575, LPERR06G16720, LPERR01G13130, LPERR08G13880, LPERR05G23250, LPERR11G19810, LPERR10G09760, LPERR04G11020, LPERR03G25160, LPERR07G00640, LPERR08G20380,
LPERR01G37480, LPERR06G00280, LPERR09G04010, LPERR08G01730, LPERR04G22530, LPERR05G21930, LPERR05G20450, LPERR02G27680, LPERR09G06630, LPERR08G20800, LPERR03G01300, LPERR01G20100, LPERR12G04250, LPERR09G03950, LPERR12G06240, LPERR06G18430, LPERR08G16400, LPERR03G30700, LPERR01G34800, LPERR07G01680, LPERR05G13220, LPERR12G14510, LPERR02G13750, LPERR04G03330, LPERR12G15140,
LPERR02G27500, LPERR11G17210, EPlLPEG00000000986, LPERR08G00370, LPERR11G12360, EPlLPEG00000000197, LPERR11G12700, LPERR05G02170, LPERR02G21120, LPERR11G08210, LPERR08G09180, LPERR04G15440, LPERR12G08620, LPERR08G04980, LPERR03G23480, LPERR05G15000, LPERR01G27720, LPERR06G03910, LPERR01G35940, LPERR05G06340, LPERR03G02940, LPERR11G17140, LPERR06G17100, LPERR01G17000, EPlLPEG00000001625,
LPERR03G17660, LPERR03G01340, LPERR06G02650, LPERR09G09300, LPERR05G23540, LPERR02G01960, LPERR05G03930, LPERR03G11490, LPERR12G16120, LPERR07G01990, LPERR02G01980, LPERR03G12190, LPERR01G22390, LPERR12G15950, LPERR11G11440, LPERR05G01690, LPERR12G16180, LPERR07G24130, LPERR01G23370, LPERR12G02980, LPERR01G37040, LPERR03G29390, LPERR08G10360, LPERR07G00270, LPERR05G16500,
LPERR02G02590, LPERR11G01250, LPERR02G03010, LPERR11G04240, LPERR07G23490, LPERR01G15160, LPERR04G11340, LPERR11G19240, LPERR12G13980, LPERR12G05450, LPERR01G08130, LPERR12G04560, LPERR12G03420, LPERR03G00660, LPERR06G23640, LPERR01G30480, LPERR03G21530, LPERR04G02630, LPERR04G19270, EPlLPEG00000000164, LPERR03G35290, LPERR06G10730, LPERR10G06960, LPERR12G07670, LPERR01G34940,
LPERR07G13200, LPERR11G15450, LPERR09G10210, LPERR06G20320, LPERR06G05020, LPERR01G10450, LPERR03G04750, LPERR01G39950, LPERR02G12640, LPERR09G07580, LPERR05G14270, LPERR04G16090, LPERR01G39910, LPERR03G00190, LPERR07G02790, LPERR01G01280, EPlLPEG00000000724, LPERR06G04360, LPERR01G39670, LPERR06G00100, LPERR06G14330, LPERR01G23180, LPERR10G00420, LPERR05G19370, LPERR10G06150,
LPERR06G01120, LPERR06G16370, LPERR03G06630, LPERR05G05550, LPERR10G05140, LPERR09G05020, LPERR09G08110, EPlLPEG00000000240, LPERR05G07010, LPERR12G01450, LPERR03G10660, LPERR09G15620, LPERR12G15350, LPERR02G16100, LPERR07G04450, LPERR12G02950, LPERR03G26050, LPERR06G20770, LPERR10G11270, LPERR07G13920, LPERR06G21860, LPERR10G15170, LPERR03G22160, LPERR10G01130, LPERR05G05790,
LPERR01G34790, LPERR12G02180, LPERR05G00320, LPERR05G13240, LPERR07G14480, LPERR11G06980, LPERR09G14050, LPERR01G28980, LPERR07G16000, LPERR11G11470, LPERR09G07570, LPERR11G02680, LPERR11G00800, LPERR09G02500, LPERR02G08810, LPERR01G24690, LPERR03G01640, LPERR12G07850, LPERR09G01970, LPERR04G05610, LPERR01G07620, LPERR03G24020, LPERR06G02950, LPERR03G19160, LPERR06G06350,
LPERR02G01430, LPERR12G02940, LPERR03G09350, LPERR10G01780, LPERR11G10750, LPERR07G06870, LPERR12G05140, LPERR03G34790, LPERR01G07560, LPERR07G06180, LPERR01G18410, LPERR05G11030, LPERR04G20070, LPERR06G12620, EPlLPEG00000000126, LPERR05G04270, LPERR01G14870, LPERR08G12010, LPERR12G06500, LPERR10G05240, LPERR10G03290, LPERR01G01150, LPERR10G09400, LPERR03G32010, LPERR12G16470,
LPERR08G18850, LPERR03G20030, LPERR12G06620, LPERR02G04600, EFTS, LPERR04G19280, LPERR02G13540, LPERR09G10700, LPERR08G13370, LPERR06G02520, LPERR08G05020, LPERR10G11250, LPERR12G17050, LPERR12G04450, LPERR01G06230, LPERR12G02130, LPERR11G09960, LPERR01G21840, LPERR01G23940, LPERR10G05730, LPERR06G22840, LPERR04G08770, LPERR10G06190, LPERR06G03630, LPERR05G04780,
LPERR08G14080, LPERR08G09650, LPERR08G00470, LPERR12G16970, LPERR02G15690, LPERR05G09010, LPERR04G05240, EPlLPEG00000001791, LPERR05G06870, EPlLPEG00000001750, LPERR02G05230, LPERR09G08310, LPERR06G19560, LPERR01G06090, LPERR01G10860, LPERR01G37160, LPERR06G08440, LPERR08G07070, LPERR01G02260, LPERR01G05780, LPERR07G19090, LPERR11G12050, LPERR02G02320, LPERR09G11600, LPERR10G13650,
LPERR01G03590, LPERR06G23200, LPERR11G02860, LPERR03G25710, LPERR02G31250, LPERR02G31790, LPERR07G16150, LPERR08G05080, LPERR04G18160, LPERR12G02920, LPERR08G14630, LPERR04G18540, LPERR01G09350, LPERR06G22800, LPERR06G20120, LPERR05G19570, EPlLPEG00000001023, LPERR03G16370, LPERR06G18990, LPERR05G11440, LPERR01G14990, LPERR11G11460, LPERR01G27670, LPERR03G27610, LPERR07G18400,
LPERR11G04550, LPERR01G03700, LPERR07G15050, LPERR12G14400, LPERR04G14520, LPERR08G19480, LPERR05G00870, LPERR05G02220, LPERR01G30250, LPERR04G00410, LPERR11G03110, LPERR01G32600, LPERR02G13870, LPERR04G19350, LPERR02G01160, LPERR07G24000, LPERR08G20490, LPERR01G36450, LPERR02G08370, LPERR12G04160, LPERR04G22230, LPERR06G13610, LPERR03G27220, LPERR02G00800, LPERR11G18840,
LPERR08G18590, LPERR02G01280, LPERR04G05800, LPERR08G02640, LPERR02G21340, LPERR07G21090, LPERR06G03810, LPERR03G15520, LPERR04G18020, LPERR09G15370, LPERR06G21700, LPERR05G01000, LPERR01G29130, LPERR02G13940, LPERR01G17060, LPERR07G03130, LPERR04G16300, LPERR11G19500, LPERR01G17590, LPERR12G06830, LPERR07G09630, LPERR04G04050, LPERR01G31630, LPERR10G09790, LPERR11G08030,
LPERR05G03330, LPERR11G01870, LPERR12G14520, LPERR02G03870, LPERR12G13580, LPERR02G18130, LPERR03G05080, LPERR03G08310, LPERR07G01810, LPERR02G14650, LPERR10G00530, LPERR10G05290, LPERR06G13320, LPERR05G23390, LPERR05G13980, LPERR02G31630, LPERR04G19010, LPERR09G09940, LPERR09G05710, LPERR04G10740, LPERR02G14860, LPERR08G06760, LPERR01G18910, LPERR03G02180, LPERR01G05470,
LPERR10G00900, LPERR07G22400, LPERR01G31070, LPERR02G04380, LPERR03G04310, LPERR03G33150, LPERR03G05300, LPERR01G25550, LPERR10G05030, LPERR11G17510, LPERR07G14290, LPERR04G05100, LPERR05G06230, LPERR06G10580, LPERR04G25170, LPERR09G10500
